Folate transport and metabolism - Streptococcus gordonii
KEGG pathway sgo04981
Organism: Streptococcus gordonii (Prokaryotes > Bacteria > Bacilli > Streptococcus)
The steps and any description are KEGG's general ones. This genome's genes are matched to them by orthology.
Class: Organismal Systems > Digestive system

Genes
* SGO_0160: 5-formyltetrahydrofolate cyclo-ligase family protein [K01934; EC 6.3.3.2]
* folA (SGO_1141): dihydrofolate reductase [K00287; EC 1.5.1.3]
* glyA (SGO_1151): serine hydroxymethyltransferase [K00600; EC 2.1.2.1]
* thyA (SGO_1143): thymidylate synthase [K00560; EC 2.1.1.45]
